Carbohydrate metabolism > oxidative pentose phosphate pathway > non-oxidative phase > transketolase
Lotus japonicus, MapMan bin assignment (PLAZA 5.0)

Identifier: 3.9.2.3
Parent bin: Carbohydrate metabolism > oxidative pentose phosphate pathway > non-oxidative phase

Genes assigned to this bin (2):
- Lj3g0016539
- Lj5g0000937
